[NiFe] hydrogenase maturation in Micromonospora olivasterospora

Class: Protein modification. Proteins placed by automatic annotation (unreviewed entries).

Member. Genes: JD77_05112 (A0A562IGE9)
  C-terminal L-cysteinyl-[HypE protein] + carbamoyl phosphate + ATP + H2O = C-terminal S-carboxamide-L-cysteinyl-[HypE protein] + AMP + phosphate + diphosphate + H(+) [RHEA:55636]
